# Biosynthesis of unsaturated fatty acids - Advenella kashmirensis
KEGG pathway aka01040
Organism: Advenella kashmirensis (Prokaryotes > Bacteria > Betaproteobacteria > Advenella)
Derived from the reference map by orthology, which does not show that the pathway is active here.
Class: Metabolism > Lipid metabolism

Reactions:
Palmitoyl-CoA => Hexadecanoic acid. Palmitoyl-CoA + H2O <=> CoA + Hexadecanoic acid (R01274, EC 3.1.2.2, 3.1.2.20, 3.1.2.-). Catalysed by acyl-CoA thioesterase I: TKWG_11265; acyl-CoA thioesterase II: TKWG_04500.
Stearoyl-CoA => Oleoyl-CoA. Stearoyl-CoA + 2 Ferrocytochrome b5 + Oxygen + 2 H+ <=> Oleoyl-CoA + 2 Ferricytochrome b5 + 2 H2O (R02222, EC 1.14.19.1). Catalysed by stearoyl-CoA desaturase (Delta-9 desaturase): TKWG_14875.
Palmitoyl-CoA => Palmitoleoyl-CoA. Palmitoyl-CoA + 2 Ferrocytochrome b5 + Oxygen + 2 H+ <=> Palmitoleoyl-CoA + 2 Ferricytochrome b5 + 2 H2O (R12173, EC 1.14.19.1). Catalysed by stearoyl-CoA desaturase (Delta-9 desaturase): TKWG_14875.
